PlantSEED subsystem: Reductants

Organism: Arabidopsis thaliana. PlantSEED functional roles with their genes and reactions.

Glutathione reductase (EC 1.8.1.7) [plastid, mitochondria, cytosol]
  genes: GR (AT3G54660)
  NADP + 2 GSH <=> NADPH + H+ + Oxidized glutathione
Ferredoxin-NADP(+) reductase (EC 1.18.1.2) [plastid]
  genes: RFNR1 (AT4G05390), FNR1 (AT5G66190), FNR2 (AT1G20020), RFNR2 (AT1G30510)
  NADP + H+ + 2 Reduced-ferredoxins <=> NADPH + 2 Oxidized-ferredoxins
  references: https://doi.org/10.1111/pce.13932
Thioredoxin reductase (EC 1.8.1.9) [cytosol, mitochondria, plastid]
  genes: NTRB (AT4G35460), NTRA (AT2G17420), NTRC (AT2G41680)
  NADP + Red-Thioredoxin <=> NADPH + H+ + Ox-Thioredoxin
  localisation of AT2G17420 : SUBA: MS one result each: cytosol, extracellular and peroxisome; mitochondrial NADPH dependent [PMID:11717467]. Predotar and WolfPsort: mito. Does have signal peptide. Major form present in cytosol [PMID:11717467] ( )
  localisation of AT4G35460   : SUBA: MS 1 cytosol and 2 mito; Cytosolic NADPH dependent [PMID:11717467]; PPDB:  Dual targeted cytosolic and mito [PMID:15642341] but targetP predicted chloroplast; Predotar: mito and elsewhere; WolfPsort: chloroplast; Does have signal peptide. Major form present in mito [PMID:11717467] ( )
  localisation of AT2G17420 : SUBA: MS one result each: cytosol, extracellular and peroxisome; mitochondrial NADPH dependent [PMID:11717467]. Predotar and WolfPsort: mito. Does have signal peptide. Major form present in cytosol [PMID:11717467] ( )
  localisation of AT4G35460   : SUBA: MS 1 cytosol and 2 mito; Cytosolic NADPH dependent [PMID:11717467]; PPDB:  Dual targeted cytosolic and mito [PMID:15642341] but targetP predicted chloroplast; Predotar: mito and elsewhere; WolfPsort: chloroplast; Does have signal peptide. Major form present in mito [PMID:11717467] ( )

Class: Energy; Other

MetaCyc pathways covered: photosynthesis light reactions; glutathione-peroxide redox reactions; thioredoxin pathway